Organism: Oropetium thomaeum
Source: MapMan bin assignment (PLAZA 5.0)

Male germ division (5):
Ot_Chr1_g09227, Ot_Chr2_g17263, Ot_Chr5_g03602, Ot_Chr6_g12296, Ot_Chr9_g14777

Gamete fusion (8):
Ot_Chr6_g26300, Ot_Chr2_g10866, Ot_Chr4_g01033, Ot_Chr2_gn32161, Ot_Chr2_g15903, Ot_Chr2_g06769, Ot_Chr2_g10699, Ot_Chr3_gn33886

Embryogenesis (4):
Ot_Chr2_gn33043 Ot_Chr3_g18602 Ot_Chr7_g10275 Ot_Chr4_g07811

MapMan bin: Cell cycle organisation > germline development
Identifier: 13.7
Parent bin: Cell cycle organisation
Child terms with annotated genes: Cell cycle organisation > germline development > male germ cell division (5); Cell cycle organisation > germline development > gamete fusion (8); Cell cycle organisation > germline development > embryogenesis (4)
